A KEGG organism pathway
Organism: Boudabousia tangfeifanii (Prokaryotes > Bacteria > Actinomycetota > Boudabousia)
The steps and any description are KEGG's general ones. This genome's genes are matched to them by orthology.

## Reactions
3-Methyl-2-oxobutanoic acid => L-Valine. L-Valine + 2-Oxoglutarate <=> 3-Methyl-2-oxobutanoic acid + L-Glutamate (R01214, EC 2.6.1.42). Catalysed by branched-chain amino acid aminotransferase: BK816_02945.
(S)-3-Methyl-2-oxopentanoic acid => L-Isoleucine. L-Isoleucine + 2-Oxoglutarate <=> (S)-3-Methyl-2-oxopentanoic acid + L-Glutamate (R02199, EC 2.6.1.42). Catalysed by branched-chain amino acid aminotransferase: BK816_02945.
L-Leucine <=> 4-Methyl-2-oxopentanoate. L-Leucine + 2-Oxoglutarate <=> 4-Methyl-2-oxopentanoate + L-Glutamate (R01090, EC 2.6.1.42). Catalysed by branched-chain amino acid aminotransferase: BK816_02945.

This pathway is Valine, leucine and isoleucine biosynthesis - Boudabousia tangfeifanii.
KEGG pathway avu00290
Class: Metabolism > Amino acid metabolism
